Molybdopterin biosynthesis in Nocardia colli

Class: Cofactor biosynthesis. Proteins placed by automatic annotation (unreviewed entries).

Member: molybdopterin molybdotransferase (EC 2.10.1.1). Genes: F3087_42735 (A0A5N0DWT5), F3087_12285 (A0A5N0EFZ6), F3087_15005 (A0A5N0EJY5)
  adenylyl-molybdopterin + molybdate = Mo-molybdopterin + AMP + H(+) [RHEA:35047]
Member: GTP 3',8-cyclase (EC 4.1.99.22). Genes: moaA (F3087_42740, A0A5N0DWU5)
  GTP + AH2 + S-adenosyl-L-methionine = (8S)-3',8-cyclo-7,8-dihydroguanosine 5'-triphosphate + 5'-deoxyadenosine + L-methionine + A + H(+) [RHEA:49576]
Member: cyclic pyranopterin monophosphate synthase (EC 4.6.1.17). Genes: moaC (F3087_42730, A0A5N0DUJ3)
  (8S)-3',8-cyclo-7,8-dihydroguanosine 5'-triphosphate = cyclic pyranopterin phosphate + diphosphate [RHEA:49580]
